Organism: Haliovirga abyssi IC12, genome GCF_030295325.1 (Fusobacteriota); 2 of 17 orthologous groups of one pathway present.

- Ycf3, Photosystem I assembly protein Ycf3, contains TPR repeats (COG5713): RDY08_RS03930 (WP_307905124.1, 307 aa)
- Ycf37, Photosystem I assembly protein Ycf37, contains TPR repeats (COG5714): RDY08_RS08530 (WP_307903951.1, 270 aa)
Not found in this genome: PsaA (COG5701), PsaB (COG5702), PsaC (COG5703), PsaD (COG5704), PsaE (COG5705), PsaF (COG5706), PsaI (COG5707), PsaJ (COG5708), PsaK (COG5709), PsaL (COG5710), PsaM (COG5711), Ycf4 (COG5712), Ycf33 (COG5715), LHCA5 (COG5743), PsaX (COG5745)

Pathway or system: Photosystem I.
